Organism: Phycicoccus duodecadis. Proteins placed by automatic annotation (unreviewed entries).

Other members. Genes: ATL31_0985 (A0A2N3YH58)

Pathway: glycosylphosphatidylinositol-anchor biosynthesis (glycolipid biosynthesis) in Phycicoccus duodecadis.
